DNA replication in Neisseria wadsworthii 9715

Class: Genetic information processing. Proteins placed by automatic annotation (unreviewed entries).

Member: ribonucleoside-diphosphate reductase (EC 1.17.4.1). Genes: nrdA (HMPREF9370_1852, G4CRZ2)
  a 2'-deoxyribonucleoside 5'-diphosphate + [thioredoxin]-disulfide + H2O = a ribonucleoside 5'-diphosphate + [thioredoxin]-dithiol [RHEA:23252]
Other members. Genes: nrdB (HMPREF9370_1672, G4CRG2)
